Organism: Actinidia chinensis
Source: MapMan bin assignment (PLAZA 5.0)

Genes assigned to this bin (2):
- Actinidia12030
- Actinidia03800

MapMan bin: Protein homeostasis > ubiquitin-proteasome system > ubiquitin-fold protein conjugation > SUMO conjugation (sumoylation) > SUMO conjugation E2 enzyme (SCE1)
Identifier: 19.2.2.2.3
Parent bin: Protein homeostasis > ubiquitin-proteasome system > ubiquitin-fold protein conjugation > SUMO conjugation (sumoylation)
